Clusters of the STRING functional association network
Organism: Streptomyces hygroscopicus subsp. hygroscopicus

Mixed, incl. Domain of unknown function (DUF305), and Sulfite exporter TauE/SafE: GCA_001553435_02552, GCA_001553435_02553, GCA_001553435_02554, GCA_001553435_02555, GCA_001553435_02556
Lactone catabolic process, and EamA domain: SHXM_01577, SHXM_01144, SHXM_06673, GCA_001553435_04321, GCA_001553435_04921
Mixed, incl. Protein of unknown function DUF2267, and Protein of unknown function DUF72: SHXM_01330, SHXM_01576, SHXM_07854, GCA_001553435_00921, GCA_001553435_00922, GCA_001553435_00923, GCA_001553435_00924, GCA_001553435_00925, GCA_001553435_00926, SHXM_07600, SHXM_03838, GCA_001553435_04983, GCA_001553435_04984, GCA_001553435_04985, GCA_001553435_06738, SHXM_02628
Mixed, incl. Protein of unknown function DUF2267, and Protein heterodimerization activity: SHXM_01330, SHXM_01576, SHXM_07854, SHXM_07600, SHXM_03838, GCA_001553435_06738, SHXM_02628
Mixed, incl. Protein of unknown function DUF72, and Chromatin remodeling: GCA_001553435_00921, GCA_001553435_00922, GCA_001553435_00923, GCA_001553435_00924, GCA_001553435_00925
Mixed, incl. Acetyltransferase (GNAT) domain, and Biosynthesis of various secondary metabolites - part 3: SHXM_06305, SHXM_06306, SHXM_06307, SHXM_06308, SHXM_02864, SHXM_02865, SHXM_02866, SHXM_02868, SHXM_02869, SHXM_02870, GCA_001553435_01782, SHXM_02874, SHXM_02875, GCA_001553435_02372, GCA_001553435_02373, GCA_001553435_02374, SHXM_02544, SHXM_04140, GCA_001553435_03505, SHXM_07313, SHXM_07314, SHXM_06031, GCA_001553435_04559, GCA_001553435_06296, GCA_001553435_06297, GCA_001553435_06298, GCA_001553435_06299, GCA_001553435_06300, GCA_001553435_06302, GCA_001553435_06501, GCA_001553435_06502, SHXM_01207, SHXM_09172, SHXM_03878, SHXM_03553, SHXM_03552, SHXM_04711, SHXM_04710, GCA_001553435_07792, GCA_001553435_08065
Mixed, incl. Acetyltransferase (GNAT) domain, and Biosynthesis of various secondary metabolites - part 3: SHXM_06305, SHXM_06306, SHXM_06307, SHXM_06308, GCA_001553435_02372, GCA_001553435_02373, GCA_001553435_02374, SHXM_02544, SHXM_04140, GCA_001553435_03505, SHXM_07313, SHXM_07314, SHXM_06031, GCA_001553435_04559, GCA_001553435_06296, GCA_001553435_06297, GCA_001553435_06298, GCA_001553435_06299, GCA_001553435_06300, GCA_001553435_06302, GCA_001553435_06501, GCA_001553435_06502, SHXM_01207, SHXM_09172, SHXM_03878, SHXM_03553, SHXM_03552, SHXM_04711, SHXM_04710, GCA_001553435_07792, GCA_001553435_08065
Mixed, incl. Biosynthesis of various secondary metabolites - part 3, and Acetyltransferase (GNAT) domain: SHXM_06305, SHXM_06306, SHXM_06307, SHXM_06308, GCA_001553435_02372, GCA_001553435_02373, GCA_001553435_02374, SHXM_02544, SHXM_04140, GCA_001553435_03505, SHXM_07313, SHXM_07314, SHXM_06031, GCA_001553435_04559, GCA_001553435_06501, GCA_001553435_06502, SHXM_01207, SHXM_09172, SHXM_03878, SHXM_03553, SHXM_03552, SHXM_04711, SHXM_04710, GCA_001553435_07792, GCA_001553435_08065
Mixed, incl. Biosynthesis of various secondary metabolites - part 3, and Acetyltransferase (GNAT) domain: SHXM_06305, SHXM_06306, SHXM_06307, SHXM_06308, GCA_001553435_02372, GCA_001553435_02373, GCA_001553435_02374, SHXM_02544, SHXM_04140, GCA_001553435_03505, SHXM_07313, SHXM_07314, GCA_001553435_04559, SHXM_09172, SHXM_03878, SHXM_03553, SHXM_03552, GCA_001553435_07792, GCA_001553435_08065
Mixed, incl. L-lysine 6-monooxygenase/L-ornithine 5-monooxygenase, and Siderophore metabolic process: SHXM_06305, SHXM_06306, SHXM_06307, SHXM_06308, GCA_001553435_03505, SHXM_07313, SHXM_07314, GCA_001553435_04559, SHXM_09172, SHXM_03553, SHXM_03552, GCA_001553435_07792, GCA_001553435_08065
L-lysine 6-monooxygenase/L-ornithine 5-monooxygenase, and Siderophore biosynthesis protein domain: SHXM_06305, SHXM_06306, SHXM_06307, SHXM_06308, SHXM_07313, SHXM_07314, SHXM_09172, SHXM_03552
Mixed, incl. Acetyltransferase (GNAT) domain, and Transposition: GCA_001553435_06296, GCA_001553435_06297, GCA_001553435_06298, GCA_001553435_06299, GCA_001553435_06300, GCA_001553435_06302
Mixed, incl. Peptidase S9, prolyl oligopeptidase, catalytic domain, and ArgE/DapE/ACY1/CPG2/YscS, conserved site: SHXM_02865, SHXM_02866, SHXM_02868, SHXM_02869, SHXM_02870
Mixed, incl. Cupin domain, and EamA domain: SHXM_02030, SHXM_02031, SHXM_02032, GCA_001553435_00352, SHXM_02034, SHXM_06230, SHXM_06354, SHXM_06379, SHXM_06380, GCA_001553435_01373, SHXM_07652, SHXM_07651, GCA_001553435_02598, SHXM_02482, SHXM_08638, GCA_001553435_03603, GCA_001553435_03606, SHXM_00682, SHXM_00792, GCA_001553435_05123, SHXM_02238, SHXM_02237, GCA_001553435_05731, GCA_001553435_07236, GCA_001553435_07237
Mixed, incl. Cupin domain, and AraC-like ligand binding domain: SHXM_02030, SHXM_02031, SHXM_02032, GCA_001553435_00352, SHXM_02034, GCA_001553435_03603, GCA_001553435_03606, SHXM_00682, SHXM_00792, GCA_001553435_05123, SHXM_02238, SHXM_02237, GCA_001553435_05731, GCA_001553435_07236, GCA_001553435_07237
Cupin domain, and AraC-type transcription regulator, ligand-binding domain: GCA_001553435_03603, GCA_001553435_03606, SHXM_00682, SHXM_00792, GCA_001553435_05123, SHXM_02238, SHXM_02237, GCA_001553435_05731, GCA_001553435_07236, GCA_001553435_07237
Cupin domain: GCA_001553435_03603, GCA_001553435_03606, SHXM_00682, SHXM_00792, GCA_001553435_05731
Mixed, incl. Aminoacyl-tRNA editing domain, and Cupin 2, conserved barrel: SHXM_02030, SHXM_02031, SHXM_02032, GCA_001553435_00352, SHXM_02034
Mixed, incl. Acetyltransferase (GNAT) family, and Cupin 2, conserved barrel: SHXM_06230, SHXM_06354, SHXM_07652, SHXM_07651, GCA_001553435_02598, SHXM_02482, SHXM_08638
Mixed, incl. Ectoine metabolic process, and Maleate isomerase activity: SHXM_05404, SHXM_09030, SHXM_03422, SHXM_03423, SHXM_03424, SHXM_03425, ectA, SHXM_03427, ectC, SHXM_03429, GCA_001553435_03576, GCA_001553435_03577, GCA_001553435_03578, GCA_001553435_03579, GCA_001553435_05099, SHXM_08848, SHXM_04489, SHXM_04493, SHXM_04494, SHXM_04495, SHXM_04497, GCA_001553435_08320, GCA_001553435_08321, GCA_001553435_08323, GCA_001553435_08324, GCA_001553435_08340
Mixed, incl. Ectoine metabolic process, and Maleate isomerase activity: SHXM_09030, SHXM_03422, SHXM_03423, SHXM_03424, SHXM_03425, ectA, SHXM_03427, ectC, SHXM_03429, GCA_001553435_03576, GCA_001553435_03577, GCA_001553435_03578, GCA_001553435_03579, GCA_001553435_05099, SHXM_08848, SHXM_04489, SHXM_04493, SHXM_04494, SHXM_04495, SHXM_04497, GCA_001553435_08340
Ectoine metabolic process, and RNA polymerase sigma-E factor, actinobacteria: SHXM_09030, SHXM_03422, SHXM_03423, SHXM_03424, SHXM_03425, ectA, SHXM_03427, ectC, SHXM_03429, GCA_001553435_03576, GCA_001553435_03577, GCA_001553435_03578, GCA_001553435_03579, SHXM_08848
Ectoine biosynthetic process, and Ectoine catabolic process: ectA, SHXM_03427, ectC, SHXM_03429, GCA_001553435_03576, GCA_001553435_03577, GCA_001553435_03578, GCA_001553435_03579
Maleate isomerase activity, and Luciferase family oxidoreductase, group 1: SHXM_04489, SHXM_04493, SHXM_04494, SHXM_04495, SHXM_04497
Mixed, incl. Aminopeptidase P, N-terminal, and Ectoine catabolic process: SHXM_05404, GCA_001553435_08320, GCA_001553435_08321, GCA_001553435_08323, GCA_001553435_08324
Mixed, incl. Sodium/solute symporter, and Major facilitator, sugar transporter-like: SHXM_02047, SHXM_06743, GCA_001553435_00822, SHXM_06745, SHXM_06758, SHXM_06759
Mixed, incl. Terpene catabolic process, and Methylcrotonoyl-CoA carboxylase beta chain MCCB/AccD1-like: SHXM_05019, SHXM_05018, SHXM_05017, SHXM_05015, SHXM_05014, SHXM_05012
Mostly uncharacterized, incl. Tryptophan catabolic process, and Aminotransferase, class I/classII: SHXM_01069, SHXM_01070, SHXM_02246, SHXM_02247, SHXM_05722, GCA_001553435_02031, kynU, kynA, SHXM_05716, SHXM_05715, SHXM_05711, speE, SHXM_05709, SHXM_02487, SHXM_02488, GCA_001553435_02770, SHXM_02546, SHXM_02547, SHXM_02548, SHXM_08636, SHXM_08637, SHXM_03461, SHXM_03462, GCA_001553435_03371, GCA_001553435_03372, GCA_001553435_03607, GCA_001553435_04085, GCA_001553435_04086, GCA_001553435_04087, GCA_001553435_04089, GCA_001553435_04090, GCA_001553435_04347, GCA_001553435_04348, GCA_001553435_04349, GCA_001553435_04350, GCA_001553435_04895, SHXM_04908, SHXM_03243, SHXM_03244, GCA_001553435_06402, GCA_001553435_06856, GCA_001553435_06905, GCA_001553435_07967, GCA_001553435_07968, GCA_001553435_07969
Mixed, incl. Tryptophan catabolic process, and Aminotransferase, class I/classII: SHXM_02246, SHXM_02247, SHXM_05722, GCA_001553435_02031, kynU, kynA, SHXM_05716, SHXM_05715, SHXM_05711, speE, SHXM_05709, SHXM_02487, SHXM_02488, GCA_001553435_02770, SHXM_02546, SHXM_02547, SHXM_02548, SHXM_08636, SHXM_08637, GCA_001553435_03607, GCA_001553435_04347, GCA_001553435_04348, GCA_001553435_04349, GCA_001553435_04350, SHXM_04908, SHXM_03243, SHXM_03244, GCA_001553435_06402, GCA_001553435_07967, GCA_001553435_07968, GCA_001553435_07969
Mixed, incl. Tryptophan catabolic process, and Dimethylargininase activity: SHXM_02246, SHXM_02247, SHXM_05722, GCA_001553435_02031, kynU, kynA, SHXM_05716, SHXM_05715, SHXM_05711, speE, SHXM_05709, SHXM_02487, SHXM_02488, GCA_001553435_04347, GCA_001553435_04348, GCA_001553435_04349, GCA_001553435_04350, SHXM_03243, SHXM_03244, GCA_001553435_06402
Mixed, incl. Tryptophan catabolic process, and Carbon monoxide dehydrogenase subunit G (CoxG): SHXM_05722, GCA_001553435_02031, kynU, kynA, SHXM_05716, SHXM_05715, SHXM_05711, speE, SHXM_05709, SHXM_02487, SHXM_02488
Mixed, incl. Tryptophan catabolic process, and Drug resistance transporter EmrB-like: SHXM_05722, GCA_001553435_02031, kynU, kynA, SHXM_05716, SHXM_05715
Mixed, incl. Dimethylargininase activity, and Protein phosphopantetheinylation: SHXM_02246, SHXM_02247, SHXM_03243, SHXM_03244, GCA_001553435_06402
Mixed, incl. Putative FMN-binding domain, and B3/B4 tRNA-binding domain: SHXM_08636, SHXM_08637, GCA_001553435_03607, SHXM_04908, GCA_001553435_07967, GCA_001553435_07968, GCA_001553435_07969
Mostly uncharacterized, incl. Primosome complex, and EamA domain: SHXM_01069, SHXM_01070, SHXM_03461, SHXM_03462, GCA_001553435_03371, GCA_001553435_03372, GCA_001553435_04085, GCA_001553435_04086, GCA_001553435_04087, GCA_001553435_04089, GCA_001553435_04090, GCA_001553435_04895, GCA_001553435_06856, GCA_001553435_06905
SnoaL-like domain, and Bacterial regulatory proteins, tetR family: SHXM_01069, SHXM_01070, GCA_001553435_04895, GCA_001553435_06856, GCA_001553435_06905
Mixed, incl. Primosome complex, and Nitroreductase family: GCA_001553435_04085, GCA_001553435_04086, GCA_001553435_04087, GCA_001553435_04089, GCA_001553435_04090
Mostly uncharacterized, incl. Methyltransferase domain, and D-arabinono-1,4-lactone oxidase: GCA_001553435_01030, GCA_001553435_01031, SHXM_06959, GCA_001553435_01034, GCA_001553435_01035, GCA_001553435_01036, SHXM_06398, tam, SHXM_06403, GCA_001553435_01642, SHXM_02572, SHXM_07355, SHXM_07356, SHXM_09084, GCA_001553435_06405, SHXM_03246
Mixed, incl. Uncharacterised MFS-type transporter YbfB, and Helix_turn_helix multiple antibiotic resistance protein: GCA_001553435_01030, GCA_001553435_01031, GCA_001553435_01034, GCA_001553435_01035, GCA_001553435_01036, GCA_001553435_01642
Mixed, incl. D-arabinono-1,4-lactone oxidase , and Uncharacterised conserved protein UCP036654: SHXM_06398, tam, SHXM_06403, SHXM_02572, SHXM_07355, SHXM_07356, SHXM_09084
